LOC103860610 targets (part 2 of 3)
Brassica rapa, PlantRegMap

Genes with the motif in their promoter, continued:
LOC103843715, LOC103843720, LOC103843738, LOC103843752, LOC103843760, LOC103843765, LOC103843771, LOC103843775, LOC103843805, LOC103843811, LOC103843814, LOC103843815, LOC103843816, LOC103843819, LOC103843827, LOC103843828, LOC103843854, LOC103843858, LOC103843887, LOC103843890, LOC103843891, LOC103843909, LOC103843913, LOC103843914, LOC103843955,
LOC103843956, LOC103843958, LOC103843969, LOC103843972, LOC103843973, LOC103843974, LOC103843977, LOC103843987, LOC103843992, LOC103844010, LOC103844014, LOC103844015, LOC103844019, LOC103844033, LOC103844040, LOC103844053, LOC103844062, LOC103844063, LOC103844064, LOC103844070, LOC103844080, LOC103844091, LOC103844092, LOC103844101, LOC103844108,
LOC103844116, LOC103844122, LOC103844138, LOC103844161, LOC103844163, LOC103844177, LOC103844178, LOC103844196, LOC103844198, LOC103844233, LOC103844234, LOC103844239, LOC103844240, LOC103844258, LOC103844259, LOC103844268, LOC103844270, LOC103844278, LOC103844283, LOC103844287, LOC103844297, LOC103844320, LOC103844323, LOC103844331, LOC103844332,
LOC103844344, LOC103844351, LOC103844353, LOC103844368, LOC103844370, LOC103844373, LOC103844391, LOC103844400, LOC103844401, LOC103844404, LOC103844411, LOC103844412, LOC103844414, LOC103844415, LOC103844431, LOC103844459, LOC103844465, LOC103844499, LOC103844513, LOC103844514, LOC103844551, LOC103844555, LOC103844556, LOC103844558, LOC103844568,
LOC103844572, LOC103844582, LOC103844595, LOC103844603, LOC103844604, LOC103844605, LOC103844610, LOC103844622, LOC103844642, LOC103844672, LOC103844675, LOC103844699, LOC103844715, LOC103844721, LOC103844736, LOC103844739, LOC103844749, LOC103844756, LOC103844763, LOC103844770, LOC103844776, LOC103844789, LOC103844794, LOC103844801, LOC103844828,
LOC103844845, LOC103844851, LOC103844868, LOC103844941, LOC103844958, LOC103844960, LOC103844961, LOC103844986, LOC103844990, LOC103844997, LOC103845000, LOC103845001, LOC103845003, LOC103845047, LOC103845071, LOC103845095, LOC103845099, LOC103845100, LOC103845117, LOC103845143, LOC103845166, LOC103845181, LOC103845183, LOC103845185, LOC103845218,
LOC103845221, LOC103845226, LOC103845230, LOC103845238, LOC103845240, LOC103845242, LOC103845247, LOC103845248, LOC103845249, LOC103845250, LOC103845252, LOC103845253, LOC103845262, LOC103845265, LOC103845271, LOC103845275, LOC103845276, LOC103845278, LOC103845297, LOC103845307, LOC103845310, LOC103845327, LOC103845333, LOC103845335, LOC103845369,
LOC103845380, LOC103845384, LOC103845414, LOC103845415, LOC103845416, LOC103845418, LOC103845434, LOC103845449, LOC103845454, LOC103845461, LOC103845474, LOC103845480, LOC103845524, LOC103845545, LOC103845546, LOC103845554, LOC103845563, LOC103845603, LOC103845608, LOC103845612, LOC103845613, LOC103845615, LOC103845618, LOC103845623, LOC103845630,
LOC103845657, LOC103845672, LOC103845685, LOC103845706, LOC103845707, LOC103845710, LOC103845715, LOC103845721, LOC103845722, LOC103845727, LOC103845747, LOC103845765, LOC103845772, LOC103845774, LOC103845777, LOC103845779, LOC103845788, LOC103845791, LOC103845804, LOC103845805, LOC103845807, LOC103845812, LOC103845815, LOC103845817, LOC103845818,
LOC103845822, LOC103845826, LOC103845831, LOC103845836, LOC103845841, LOC103845855, LOC103845867, LOC103845875, LOC103845888, LOC103845891, LOC103845892, LOC103845896, LOC103845897, LOC103845899, LOC103845904, LOC103845916, LOC103845918, LOC103845944, LOC103845954, LOC103845968, LOC103845980, LOC103845981, LOC103846005, LOC103846013, LOC103846022,
LOC103846034, LOC103846035, LOC103846075, LOC103846076, LOC103846080, LOC103846085, LOC103846098, LOC103846099, LOC103846109, LOC103846119, LOC103846138, LOC103846141, LOC103846149, LOC103846150, LOC103846159, LOC103846162, LOC103846176, LOC103846177, LOC103846187, LOC103846190, LOC103846194, LOC103846205, LOC103846208, LOC103846211, LOC103846215,
LOC103846234, LOC103846258, LOC103846277, LOC103846285, LOC103846289, LOC103846293, LOC103846299, LOC103846300, LOC103846309, LOC103846334, LOC103846342, LOC103846352, LOC103846357, LOC103846367, LOC103846374, LOC103846377, LOC103846379, LOC103846383, LOC103846388, LOC103846389, LOC103846400, LOC103846403, LOC103846417, LOC103846430, LOC103846452,
LOC103846463, LOC103846468, LOC103846469, LOC103846470, LOC103846474, LOC103846475, LOC103846476, LOC103846495, LOC103846498, LOC103846514, LOC103846516, LOC103846517, LOC103846520, LOC103846523, LOC103846524, LOC103846528, LOC103846535, LOC103846569, LOC103846579, LOC103846584, LOC103846587, LOC103846601, LOC103846610, LOC103846626, LOC103846641,
LOC103846643, LOC103846661, LOC103846694, LOC103846702, LOC103846721, LOC103846729, LOC103846730, LOC103846753, LOC103846757, LOC103846760, LOC103846766, LOC103846769, LOC103846783, LOC103846785, LOC103846802, LOC103846843, LOC103846844, LOC103846846, LOC103846847, LOC103846856, LOC103846859, LOC103846874, LOC103846891, LOC103846892, LOC103846897,
LOC103846898, LOC103846902, LOC103846904, LOC103846906, LOC103846909, LOC103846914, LOC103846943, LOC103846948, LOC103846955, LOC103846960, LOC103846968, LOC103846974, LOC103846975, LOC103846977, LOC103846984, LOC103847020, LOC103847043, LOC103847051, LOC103847055, LOC103847058, LOC103847069, LOC103847073, LOC103847083, LOC103847085, LOC103847086,
LOC103847087, LOC103847088, LOC103847090, LOC103847105, LOC103847113, LOC103847114, LOC103847119, LOC103847121, LOC103847123, LOC103847126, LOC103847133, LOC103847137, LOC103847139, LOC103847147, LOC103847151, LOC103847158, LOC103847159, LOC103847168, LOC103847173, LOC103847174, LOC103847175, LOC103847180, LOC103847181, LOC103847182, LOC103847184,
LOC103847190, LOC103847201, LOC103847205, LOC103847210, LOC103847215, LOC103847217, LOC103847218, LOC103847219, LOC103847225, LOC103847227, LOC103847229, LOC103847230, LOC103847236, LOC103847250, LOC103847258, LOC103847264, LOC103847268, LOC103847272, LOC103847273, LOC103847280, LOC103847284, LOC103847286, LOC103847290, LOC103847307, LOC103847317,
LOC103847325, LOC103847330, LOC103847331, LOC103847338, LOC103847347, LOC103847360, LOC103847362, LOC103847368, LOC103847404, LOC103847417, LOC103847419, LOC103847420, LOC103847433, LOC103847442, LOC103847452, LOC103847465, LOC103847475, LOC103847483, LOC103847487, LOC103847508, LOC103847515, LOC103847521, LOC103847524, LOC103847530, LOC103847541,
LOC103847552, LOC103847555, LOC103847558, LOC103847564, LOC103847575, LOC103847576, LOC103847578, LOC103847581, LOC103847583, LOC103847585, LOC103847586, LOC103847588, LOC103847595, LOC103847598, LOC103847648, LOC103847649, LOC103847659, LOC103847662, LOC103847670, LOC103847671, LOC103847680, LOC103847716, LOC103847721, LOC103847735, LOC103847761,
LOC103847769, LOC103847807, LOC103847813, LOC103847816, LOC103847839, LOC103847841, LOC103847860, LOC103847895, LOC103847911, LOC103847914, LOC103847922, LOC103847942, LOC103847962, LOC103847967, LOC103847968, LOC103847980, LOC103848014, LOC103848030, LOC103848033, LOC103848046, LOC103848055, LOC103848069, LOC103848094, LOC103848096, LOC103848113,
LOC103848142, LOC103848152, LOC103848166, LOC103848167, LOC103848178, LOC103848180, LOC103848188, LOC103848195, LOC103848197, LOC103848201, LOC103848204, LOC103848208, LOC103848214, LOC103848231, LOC103848234, LOC103848239, LOC103848245, LOC103848262, LOC103848271, LOC103848278, LOC103848285, LOC103848354, LOC103848368, LOC103848400, LOC103848404,
LOC103848406, LOC103848416, LOC103848423, LOC103848425, LOC103848447, LOC103848448, LOC103848455, LOC103848501, LOC103848504, LOC103848511, LOC103848523, LOC103848535, LOC103848544, LOC103848558, LOC103848560, LOC103848569, LOC103848579, LOC103848582, LOC103848589, LOC103848590, LOC103848593, LOC103848598, LOC103848610, LOC103848615, LOC103848617,
LOC103848631, LOC103848634, LOC103848635, LOC103848638, LOC103848666, LOC103848673, LOC103848686, LOC103848730, LOC103848731, LOC103848748, LOC103848765, LOC103848768, LOC103848773, LOC103848777, LOC103848799, LOC103848816, LOC103848827, LOC103848830, LOC103848837, LOC103848848, LOC103848853, LOC103848861, LOC103848862, LOC103848870, LOC103848880,
LOC103848884, LOC103848907, LOC103848908, LOC103848914, LOC103848915, LOC103848933, LOC103848934, LOC103848947, LOC103848955, LOC103848993, LOC103849000, LOC103849040, LOC103849056, LOC103849071, LOC103849118, LOC103849145, LOC103849146, LOC103849148, LOC103849153, LOC103849177, LOC103849178, LOC103849196, LOC103849197, LOC103849206, LOC103849211,
LOC103849220, LOC103849225, LOC103849227, LOC103849229, LOC103849243, LOC103849253, LOC103849254, LOC103849259, LOC103849266, LOC103849270, LOC103849282, LOC103849290, LOC103849296, LOC103849298, LOC103849310, LOC103849327, LOC103849359, LOC103849397, LOC103849421, LOC103849454, LOC103849460, LOC103849467, LOC103849481, LOC103849485, LOC103849498,
LOC103849537, LOC103849538, LOC103849549, LOC103849564, LOC103849567, LOC103849596, LOC103849598, LOC103849612, LOC103849634, LOC103849635, LOC103849639, LOC103849640, LOC103849642, LOC103849665, LOC103849673, LOC103849690, LOC103849691, LOC103849695, LOC103849696, LOC103849698, LOC103849700, LOC103849710, LOC103849728, LOC103849753, LOC103849768,
LOC103849769, LOC103849773, LOC103849775, LOC103849809, LOC103849810, LOC103849811, LOC103849823, LOC103849824, LOC103849827, LOC103849829, LOC103849830, LOC103849855, LOC103849858, LOC103849859, LOC103849863, LOC103849864, LOC103849925, LOC103849949, LOC103849952, LOC103849980, LOC103850000, LOC103850040, LOC103850073, LOC103850074, LOC103850076,
LOC103850077, LOC103850078, LOC103850087, LOC103850096, LOC103850098, LOC103850103, LOC103850105, LOC103850130, LOC103850153, LOC103850158, LOC103850178, LOC103850180, LOC103850185, LOC103850191, LOC103850194, LOC103850209, LOC103850233, LOC103850236, LOC103850257, LOC103850272, LOC103850285, LOC103850292, LOC103850296, LOC103850308, LOC103850334,
LOC103850349, LOC103850353, LOC103850356, LOC103850361, LOC103850376, LOC103850377, LOC103850402, LOC103850415, LOC103850429, LOC103850436, LOC103850449, LOC103850460, LOC103850466, LOC103850471, LOC103850513, LOC103850519, LOC103850528, LOC103850542, LOC103850545, LOC103850560, LOC103850561, LOC103850572, LOC103850575, LOC103850584, LOC103850585,
LOC103850586, LOC103850602, LOC103850608, LOC103850610, LOC103850612, LOC103850618, LOC103850620, LOC103850644, LOC103850648, LOC103850651, LOC103850653, LOC103850676, LOC103850679, LOC103850680, LOC103850681, LOC103850699, LOC103850700, LOC103850708, LOC103850710, LOC103850721, LOC103850724, LOC103850729, LOC103850733, LOC103850744, LOC103850774,
LOC103850779, LOC103850780, LOC103850782, LOC103850793, LOC103850800, LOC103850804, LOC103850821, LOC103850827, LOC103850829, LOC103850836, LOC103850857, LOC103850860, LOC103850862, LOC103850873, LOC103850881, LOC103850883, LOC103850889, LOC103850901, LOC103850909, LOC103850911, LOC103850925, LOC103850929, LOC103850931, LOC103850935, LOC103850947,
LOC103850953, LOC103850956, LOC103850960, LOC103850961, LOC103850962, LOC103850966, LOC103850981, LOC103850983, LOC103851006, LOC103851012, LOC103851018, LOC103851021, LOC103851022, LOC103851023, LOC103851028, LOC103851038, LOC103851044, LOC103851065, LOC103851066, LOC103851069, LOC103851081, LOC103851096, LOC103851114, LOC103851121, LOC103851133,
LOC103851136, LOC103851137, LOC103851177, LOC103851179, LOC103851184, LOC103851194, LOC103851196, LOC103851200, LOC103851210, LOC103851214, LOC103851216, LOC103851253, LOC103851258, LOC103851268, LOC103851269, LOC103851274, LOC103851287, LOC103851297, LOC103851298, LOC103851300, LOC103851301, LOC103851306, LOC103851311, LOC103851318, LOC103851319,
LOC103851332, LOC103851333, LOC103851385, LOC103851414, LOC103851427, LOC103851431, LOC103851432, LOC103851434, LOC103851455, LOC103851464, LOC103851486, LOC103851496, LOC103851524, LOC103851526, LOC103851531, LOC103851538, LOC103851547, LOC103851573, LOC103851578, LOC103851595, LOC103851606, LOC103851631, LOC103851636, LOC103851642, LOC103851657,
LOC103851672, LOC103851691, LOC103851714, LOC103851720, LOC103851721, LOC103851724, LOC103851725, LOC103851737, LOC103851741, LOC103851746, LOC103851752, LOC103851754, LOC103851765, LOC103851782, LOC103851795, LOC103851798, LOC103851799, LOC103851800, LOC103851803, LOC103851811, LOC103851859, LOC103851867, LOC103851874, LOC103851879, LOC103851882,
LOC103851897, LOC103851903, LOC103851924, LOC103851933, LOC103851934, LOC103851953, LOC103851955, LOC103851973, LOC103851981, LOC103851991, LOC103852010, LOC103852014, LOC103852034, LOC103852039, LOC103852042, LOC103852049, LOC103852053, LOC103852060, LOC103852069, LOC103852099, LOC103852111, LOC103852153, LOC103852164, LOC103852165, LOC103852171,
LOC103852176, LOC103852204, LOC103852235, LOC103852252, LOC103852260, LOC103852274, LOC103852275, LOC103852278, LOC103852293, LOC103852343, LOC103852348, LOC103852360, LOC103852375, LOC103852376, LOC103852377, LOC103852399, LOC103852424, LOC103852439, LOC103852450, LOC103852457, LOC103852463, LOC103852471, LOC103852481, LOC103852487, LOC103852493,
LOC103852523, LOC103852532, LOC103852543, LOC103852551, LOC103852552, LOC103852577, LOC103852584, LOC103852587, LOC103852593, LOC103852608, LOC103852625, LOC103852628, LOC103852638, LOC103852647, LOC103852670, LOC103852672, LOC103852684, LOC103852689, LOC103852706, LOC103852714, LOC103852725, LOC103852735, LOC103852743, LOC103852746, LOC103852748,
LOC103852783, LOC103852802, LOC103852832, LOC103852845, LOC103852849, LOC103852853, LOC103852869, LOC103852880, LOC103852906, LOC103852919, LOC103852944, LOC103852968, LOC103852991, LOC103853000, LOC103853012, LOC103853018, LOC103853027, LOC103853034, LOC103853069, LOC103853075, LOC103853082, LOC103853083, LOC103853087, LOC103853090, LOC103853097,
LOC103853121, LOC103853137, LOC103853163, LOC103853166, LOC103853172, LOC103853174, LOC103853195, LOC103853203, LOC103853211, LOC103853218, LOC103853221, LOC103853222, LOC103853226, LOC103853229, LOC103853231, LOC103853240, LOC103853248, LOC103853257, LOC103853266, LOC103853276, LOC103853281, LOC103853296, LOC103853300, LOC103853303, LOC103853307,
LOC103853329, LOC103853336, LOC103853337, LOC103853345, LOC103853351, LOC103853367, LOC103853371, LOC103853377, LOC103853382, LOC103853387, LOC103853391, LOC103853393, LOC103853422, LOC103853439, LOC103853457, LOC103853464, LOC103853469, LOC103853481, LOC103853487, LOC103853496, LOC103853504, LOC103853510, LOC103853538, LOC103853543, LOC103853551,
LOC103853554, LOC103853559, LOC103853567, LOC103853568, LOC103853573, LOC103853574, LOC103853578, LOC103853579, LOC103853586, LOC103853603, LOC103853611, LOC103853641, LOC103853685, LOC103853691, LOC103853721, LOC103853737, LOC103853752, LOC103853754, LOC103853757, LOC103853772, LOC103853782, LOC103853789, LOC103853790, LOC103853807, LOC103853817,
LOC103853829, LOC103853831, LOC103853857, LOC103853859, LOC103853864, LOC103853865, LOC103853871, LOC103853880, LOC103853931, LOC103853946, LOC103853956, LOC103853973, LOC103853978, LOC103853990, LOC103853991, LOC103853997, LOC103854015, LOC103854042, LOC103854060, LOC103854078, LOC103854083, LOC103854092, LOC103854111, LOC103854114, LOC103854137,
LOC103854159, LOC103854160, LOC103854166, LOC103854186, LOC103854213, LOC103854238, LOC103854266, LOC103854303, LOC103854307, LOC103854308, LOC103854311, LOC103854315, LOC103854317, LOC103854318, LOC103854324, LOC103854334, LOC103854344, LOC103854347, LOC103854362, LOC103854382, LOC103854396, LOC103854406, LOC103854407, LOC103854417, LOC103854423,
LOC103854427, LOC103854435, LOC103854436, LOC103854442, LOC103854450, LOC103854459, LOC103854460, LOC103854463, LOC103854464, LOC103854469, LOC103854470, LOC103854473, LOC103854496, LOC103854501, LOC103854509, LOC103854511, LOC103854514, LOC103854519, LOC103854547, LOC103854554, LOC103854560, LOC103854568, LOC103854575, LOC103854576, LOC103854579,
LOC103854582, LOC103854589, LOC103854605, LOC103854618, LOC103854624, LOC103854633, LOC103854648, LOC103854654, LOC103854661, LOC103854662, LOC103854672, LOC103854676, LOC103854694, LOC103854701, LOC103854705, LOC103854713, LOC103854733, LOC103854739, LOC103854751, LOC103854771, LOC103854779, LOC103854795, LOC103854797, LOC103854808, LOC103854820,
LOC103854821, LOC103854850, LOC103854861, LOC103854862, LOC103854863, LOC103854898, LOC103854912, LOC103854914, LOC103854922, LOC103854940, LOC103854942, LOC103854951, LOC103854965, LOC103854968, LOC103854978, LOC103854980, LOC103854982, LOC103854985, LOC103854986, LOC103854992, LOC103855011, LOC103855039, LOC103855058, LOC103855059, LOC103855068,
LOC103855079, LOC103855085, LOC103855090, LOC103855102, LOC103855111, LOC103855115, LOC103855120, LOC103855123, LOC103855124, LOC103855131, LOC103855135, LOC103855136, LOC103855172, LOC103855183, LOC103855195, LOC103855198, LOC103855214, LOC103855215, LOC103855217, LOC103855247, LOC103855250, LOC103855251, LOC103855255, LOC103855260, LOC103855268,
LOC103855275, LOC103855278, LOC103855290, LOC103855296, LOC103855297, LOC103855322, LOC103855327, LOC103855358, LOC103855361, LOC103855362, LOC103855380, LOC103855390, LOC103855393, LOC103855399, LOC103855403, LOC103855404, LOC103855405, LOC103855407, LOC103855408, LOC103855411, LOC103855416, LOC103855425, LOC103855428, LOC103855429, LOC103855445,
LOC103855447, LOC103855450, LOC103855455, LOC103855458, LOC103855469, LOC103855478, LOC103855498, LOC103855502, LOC103855518, LOC103855520, LOC103855522, LOC103855542, LOC103855544, LOC103855570, LOC103855586, LOC103855592, LOC103855607, LOC103855617, LOC103855618, LOC103855619, LOC103855620, LOC103855622, LOC103855624, LOC103855631, LOC103855632,
LOC103855636, LOC103855651, LOC103855656, LOC103855666, LOC103855684, LOC103855685, LOC103855686, LOC103855701, LOC103855704, LOC103855707, LOC103855715, LOC103855721, LOC103855741, LOC103855753, LOC103855755, LOC103855763, LOC103855785, LOC103855789, LOC103855793, LOC103855811, LOC103855817, LOC103855818, LOC103855835, LOC103855845, LOC103855853,
LOC103855856, LOC103855860, LOC103855867, LOC103855877, LOC103855879, LOC103855880, LOC103855882, LOC103855899, LOC103855900, LOC103855911, LOC103855929, LOC103855936, LOC103855940, LOC103855964, LOC103855984, LOC103855991, LOC103856020, LOC103856033, LOC103856048, LOC103856053, LOC103856055, LOC103856063, LOC103856080, LOC103856098, LOC103856126,
LOC103856135, LOC103856142, LOC103856166, LOC103856168, LOC103856187, LOC103856249, LOC103856264, LOC103856268, LOC103856291, LOC103856302, LOC103856304, LOC103856312, LOC103856343, LOC103856346, LOC103856349, LOC103856355, LOC103856361, LOC103856362, LOC103856369, LOC103856370, LOC103856377, LOC103856378, LOC103856388, LOC103856392, LOC103856395,
LOC103856405, LOC103856413, LOC103856429, LOC103856430, LOC103856431, LOC103856434, LOC103856456, LOC103856461, LOC103856493, LOC103856497, LOC103856503, LOC103856511, LOC103856513, LOC103856528, LOC103856545, LOC103856557, LOC103856576, LOC103856579, LOC103856586, LOC103856588, LOC103856669, LOC103856671, LOC103856689, LOC103856694, LOC103856715,
LOC103856717, LOC103856741, LOC103856747, LOC103856750, LOC103856761, LOC103856800, LOC103856802, LOC103856807, LOC103856814, LOC103856830, LOC103856834, LOC103856835, LOC103856857, LOC103856858, LOC103856869, LOC103856889, LOC103856894, LOC103856895, LOC103856901, LOC103856902, LOC103856913, LOC103856952, LOC103856969, LOC103856985, LOC103857004,
LOC103857005, LOC103857012, LOC103857026, LOC103857066, LOC103857072, LOC103857077, LOC103857079, LOC103857084, LOC103857128, LOC103857134, LOC103857146, LOC103857179, LOC103857182, LOC103857185, LOC103857198, LOC103857200, LOC103857201, LOC103857221, LOC103857222, LOC103857241, LOC103857242, LOC103857243, LOC103857265, LOC103857279, LOC103857280,
LOC103857305, LOC103857317, LOC103857342, LOC103857361, LOC103857365, LOC103857373, LOC103857383, LOC103857389, LOC103857393, LOC103857402, LOC103857406, LOC103857465, LOC103857472, LOC103857476, LOC103857480, LOC103857483, LOC103857484, LOC103857487, LOC103857489, LOC103857520, LOC103857524, LOC103857537, LOC103857555, LOC103857556, LOC103857595,
LOC103857597, LOC103857606, LOC103857607, LOC103857611, LOC103857624, LOC103857659, LOC103857670, LOC103857675, LOC103857685, LOC103857686, LOC103857695, LOC103857698, LOC103857702, LOC103857739, LOC103857745, LOC103857754, LOC103857775, LOC103857800, LOC103857814, LOC103857820, LOC103857845, LOC103857855, LOC103857880, LOC103857886, LOC103857891,
LOC103857915, LOC103857928, LOC103857938, LOC103858048, LOC103858052, LOC103858066, LOC103858068, LOC103858084, LOC103858106, LOC103858107, LOC103858108, LOC103858112, LOC103858114, LOC103858120, LOC103858123, LOC103858135, LOC103858136, LOC103858164, LOC103858203, LOC103858224, LOC103858246, LOC103858256, LOC103858279, LOC103858290, LOC103858294,
LOC103858297, LOC103858307, LOC103858341, LOC103858354, LOC103858359, LOC103858379, LOC103858385, LOC103858392, LOC103858407, LOC103858415, LOC103858438, LOC103858446, LOC103858470, LOC103858479, LOC103858508, LOC103858510, LOC103858512, LOC103858522, LOC103858534, LOC103858550, LOC103858562, LOC103858565, LOC103858577, LOC103858580, LOC103858583,
LOC103858584, LOC103858591, LOC103858600, LOC103858653, LOC103858675, LOC103858680, LOC103858681, LOC103858682, LOC103858689, LOC103858691, LOC103858706, LOC103858728, LOC103858739, LOC103858753, LOC103858799, LOC103858823, LOC103858836, LOC103858840, LOC103858861, LOC103858863, LOC103858872, LOC103858885, LOC103858886, LOC103858887, LOC103858889,
LOC103858892, LOC103858915, LOC103858926, LOC103858947, LOC103858961, LOC103858975, LOC103858978, LOC103858979, LOC103858995, LOC103858996, LOC103859011, LOC103859024, LOC103859028, LOC103859035, LOC103859040, LOC103859044, LOC103859047, LOC103859052, LOC103859055, LOC103859060, LOC103859062, LOC103859063, LOC103859067, LOC103859084, LOC103859085,
LOC103859086, LOC103859099, LOC103859104, LOC103859106, LOC103859109, LOC103859121, LOC103859125, LOC103859128, LOC103859132, LOC103859143, LOC103859161, LOC103859166, LOC103859167, LOC103859174, LOC103859195, LOC103859197, LOC103859198, LOC103859205, LOC103859208, LOC103859212, LOC103859236, LOC103859254, LOC103859256, LOC103859260, LOC103859265,
LOC103859268, LOC103859270, LOC103859285, LOC103859286, LOC103859287, LOC103859288, LOC103859290, LOC103859302, LOC103859307, LOC103859308, LOC103859309, LOC103859319, LOC103859320, LOC103859322, LOC103859323, LOC103859327, LOC103859328, LOC103859331, LOC103859338, LOC103859343, LOC103859358, LOC103859388, LOC103859404, LOC103859410, LOC103859411,
LOC103859413, LOC103859414, LOC103859417, LOC103859418, LOC103859439, LOC103859444, LOC103859466, LOC103859542, LOC103859554, LOC103859570, LOC103859578, LOC103859582, LOC103859589, LOC103859606, LOC103859609, LOC103859616, LOC103859623, LOC103859633, LOC103859653, LOC103859682, LOC103859687, LOC103859688, LOC103859689, LOC103859721, LOC103859725,
LOC103859748, LOC103859751, LOC103859752, LOC103859754, LOC103859759, LOC103859761, LOC103859765, LOC103859770, LOC103859787, LOC103859799, LOC103859800, LOC103859808, LOC103859812, LOC103859818, LOC103859819, LOC103859825, LOC103859830, LOC103859833, LOC103859834, LOC103859835, LOC103859844, LOC103859846, LOC103859864, LOC103859886, LOC103859887,
LOC103859890, LOC103859895, LOC103859908, LOC103859911, LOC103859914, LOC103859981, LOC103859987, LOC103860007, LOC103860014, LOC103860025, LOC103860037, LOC103860041, LOC103860065, LOC103860073, LOC103860076, LOC103860079, LOC103860081, LOC103860084, LOC103860106, LOC103860113, LOC103860133, LOC103860142, LOC103860151, LOC103860154, LOC103860157
